Pathway: Sulfur metabolism - Janibacter melonis
KEGG pathway jme00920
Organism: Janibacter melonis (Prokaryotes > Bacteria > Actinomycetota > Janibacter)
Projected from a reference pathway through KEGG orthologs, so not all of it need apply to this organism.
Class: Metabolism > Energy metabolism

[Cysteine biosynthesis, serine => cysteine (module M00021, complete in this genome)]
1) L-Serine => O-Acetyl-L-serine. L-Serine + Acetyl-CoA <=> O-Acetyl-L-serine + CoA (R00586, EC 2.3.1.30). Catalysed by serine O-acetyltransferase: cysE (EEW87_001615).
2) O-Acetyl-L-serine + Hydrogen sulfide => L-Cysteine. O-Acetyl-L-serine + Hydrogen sulfide <=> L-Cysteine + Acetate (R00897, EC 2.5.1.47). Catalysed by cysteine synthase: cysK (EEW87_001610).

[Assimilatory sulfate reduction, sulfate => H2S (module M00176, partly present)]
1) Sulfate <=> Adenylyl sulfate. ATP + Sulfate <=> Diphosphate + Adenylyl sulfate (R00529, EC 2.7.7.4). Catalysed by sulfate adenylyltransferase subunit 1: EEW87_010870; sulfate adenylyltransferase subunit 2: cysD (EEW87_010865).
2) Adenylyl sulfate => 3'-Phosphoadenylyl sulfate. Reaction R00509. No gene is listed for this step.
3) 3'-Phosphoadenylyl sulfate => Sulfite. Thioredoxin + 3'-Phosphoadenylyl sulfate <=> Thioredoxin disulfide + Sulfite + Adenosine 3',5'-bisphosphate (R02021, EC 1.8.4.8). Catalysed by phosphoadenosine phosphosulfate reductase: EEW87_007155.
4) Sulfite <=> Hydrogen sulfide. Hydrogen sulfide + 6 Oxidized ferredoxin + 3 H2O <=> Sulfite + 6 Reduced ferredoxin + 6 H+ (R00859, EC 1.8.7.1). Catalysed by sulfite reductase (ferredoxin): EEW87_007145.

[Further reactions]
  O-Succinyl-L-homoserine + Hydrogen sulfide => Succinate + L-Homocysteine. O-Succinyl-L-homoserine + Hydrogen sulfide <=> L-Homocysteine + Succinate (R01288, EC 2.5.1.48, 2.5.1.-). Catalysed by cystathionine gamma-synthase: EEW87_003110, EEW87_010110; O-succinylhomoserine sulfhydrylase: EEW87_006050.
  Hydrogen sulfide => Polysulfide. n Hydrogen sulfide + n Quinone <=> Polysulfide + n Hydroquinone (R10152, EC 1.8.5.4). Catalysed by sulfide:quinone oxidoreductase: EEW87_16450.
  Thiosulfate => Sulfite. Thiosulfate + Cyanide ion <=> Sulfite + Thiocyanate (R01931, EC 2.8.1.1). Catalysed by thiosulfate/3-mercaptopyruvate sulfurtransferase: EEW87_005845.
  L-Homoserine => O-Succinyl-L-homoserine. Succinyl-CoA + L-Homoserine <=> CoA + O-Succinyl-L-homoserine (R01777, EC 2.3.1.46). Catalysed by homoserine O-acetyltransferase/O-succinyltransferase: EEW87_009140.
  Alkanesulfonate => Sulfite. Alkanesulfonate + Reduced FMN + Oxygen <=> Aldehyde + FMN + Sulfite + H2O (R07210, EC 1.14.14.5). Catalysed by FMN reductase: ssuE (EEW87_015010), EEW87_17175.
  Methanesulfonic acid => Sulfite. Methanesulfonic acid + Reduced FMN + Oxygen <=> FMN + Sulfite + H2O + Formaldehyde (R10206, EC 1.14.14.34, 1.14.14.5). Catalysed by FMN reductase: ssuE, EEW87_17175.

[Modules complete in this genome]
  Cysteine biosynthesis, serine => cysteine (M00021)
